Organism: Camellia sinensis
Source: TeaCyc enzyme list, placed on PMN pathways by enzyme name (computationally predicted pathway/genome database)

Steps:
1. cyanidin + UDP-α-D-glucose => cyanidin-3-O-β-D-glucoside + UDP + H+ (EC 2.4.1.115)
   no enzyme is linked to this step in the database
2. cyanidin-3-O-β-D-glucoside + UDP-α-D-xylose => cyanidin 3-O-β-D-sambubioside + UDP + H+ (EC 2.4.2.51)
   enzyme: cyanidin 3-O-glucoside 2''-O-xylosyltransferase, encoded by CSS0042184, CSS0022039, CSS0025129, CSS0030020, CSS0050342
3. cyanidin 3-O-β-D-sambubioside + (E)-4-coumaroyl-CoA + H+ => cyanidin 3-O-β-D-(p-coumaroyl)-sambubioside + coenzyme A (EC 2.3.1)
   no enzyme is linked to this step in the database
4. cyanidin-3-O-β-D-glucoside + (E)-4-coumaroyl-CoA => cyanidin 3-O-β-D-p-coumaroylglucoside + coenzyme A (EC 2.3.1)
   no enzyme is linked to this step in the database
   follows step 1
5. cyanidin 3-O-β-D-p-coumaroylglucoside + UDP-α-D-xylose => cyanidin 3-O-β-D-(p-coumaroyl)-sambubioside + UDP (EC 2.4.2)
   enzyme: cyanidin 3-O-p-coumaroylglucoside 2-O\"-xylosyltransferase, encoded by CSS0042184, CSS0022039, CSS0025129, CSS0030020, CSS0050342
6. cyanidin 3-O-β-D-(p-coumaroyl)-sambubioside + UDP-α-D-glucose => cyanidin 3-O-[2"-O-(xylosyl)-6"-O-(p-coumaroyl) glucoside] 5-O-glucoside + UDP (EC 2.4.1)
   no enzyme is linked to this step in the database
   follows step 3
7. cyanidin 3-O-[2"-O-(xylosyl)-6"-O-(p-coumaroyl) glucoside] 5-O-glucoside + malonyl-CoA + H+ => cyanidin 3-O-[2"-O-(xylosyl)-6"-O-(p-coumaroyl) glucoside] 5-O-malonylglucoside + coenzyme A (EC 2.3.1)
   no enzyme is linked to this step in the database
8. cyanidin 3-O-[2"-O-(xylosyl)-6"-O-(p-coumaroyl) glucoside] 5-O-malonylglucoside + 1-O-sinapoyl-β-D-glucose => cyanidin 3-O-[2"-O-(2"'-O-(sinapoyl) xylosyl) 6"-O-(p-coumaroyl) glucoside] 5-O-[6""-O-(malonyl) glucoside + D-glucopyranose (EC 2.3.1)
   no enzyme is linked to this step in the database
9. cyanidin 3-O-[2"-O-(2"'-O-(sinapoyl) xylosyl) 6"-O-(p-coumaroyl) glucoside] 5-O-[6""-O-(malonyl) glucoside + 1-O-sinapoyl-β-D-glucose => cyanidin 3-O-[2"-O-(2"'-O-(sinapoyl) xylosyl) 6"-O-(p-O-(glucosyl)-p-coumaroyl) glucoside] 5-O-[6""-O-(malonyl) glucoside + sinapate + H+ (EC 2.4.1)
   no enzyme is linked to this step in the database

Genes (5): CSS0042184, CSS0022039, CSS0025129, CSS0030020, CSS0050342

This is the pathway anthocyanidin modification (Arabidopsis)

Identifier: PWY-7450
Synonyms: Arabidopsis anthocyanin A11 biosynthesis
Pathway class: Anthocyanin Biosynthesis
Linked pathways: cyanidin -> anthocyanin biosynthesis
Evidence in the reference record: experimental
References: PMID 20035037, 11830144, 15807784, 21899608, 17425720, 17292360, 17600138, 23298714

Summary (from the reference record of this pathway):
The phenylpropanoid biosynthesis (see phenylpropanoid biosynthesis, initial reactions, phenylpropanoid biosynthesis) generates a multitude of compounds involved in structural integrity, plant defense and interactions with the biotic and abiotic environment [PMID 20035037]. It is also the gateway to a number of phenylpropanoid derivatives, for instance flavonoids which fulfill important roles in the reproduction and survival of plants. The model plant Arabidopsis thaliana represents the most thoroughly researched plant in terms of elucidating the biosynthetic routes, enzymes, encoding genes and regulatory aspects of the diverse compound classes originating from the basic phenylpropanoids. Descendants of this compounds, e.g. simple anthocyanins are often further modified by sequential hydroxylation, methylation, glucosylation and acylation which often results in complex anthocyanin structures such as the main anthocyanin found in Arabidopsis, i.e. -O-(2 [PMID 11830144]. Such modifications are discussed as metabolic events which may alter light-absorption properties, stabilize pigments, effect water solubility, lower enzymatic degradation and enhance their bioavailability in diet. The pathway depicted above describes the biosynthetic route of this compound also referred to as A11 according to the classification of [PMID 15807784]. Although the various steps leading to A11 have been enzymatically characterized and the reaction sequence is supported by experimental data certain modifications may still occur in a different order, for instance the xylosylation [PMID 21899608] or early acylation [PMID 17425720] of cyanidin-3-O-β-D-glucoside which is illustrated by the fork in the pathway which eventually merges into the formation of -O-xylosyl) 6. Nevertheless, in general the biosynthetic route to A11 is thought to proceed in a defined order rather than in a network of reactions [PMID 17425720]. Oftentimes enzymes catalyzing modification steps in secondary metabolism are characterized by broad substrate specificity and may not be identifiable through sequence homology which requires variegated approaches including transcriptomics and metabolomics analyses [PMID 17425720, 15807784, 17292360, 15908604]. The xylosylation at C-2" and the coumaryolation at C-6" appear to be the first modifications of cyanidin-3-O-β-D-glucoside because cyanidin 3,5-di-O-β-D-glucoside is not a suitable acceptor for the corresponding cyanidin 2"-xylosyltransferase [PMID 21899608] and cyanidin 6"-coumaroyltransferase [PMID 17425720]. Following the 5-O-glucosylation of -O-xylosyl) 6 [PMID 15807784] malonysation of the 5-Oglucose moiety is next because the cyanidin 5-O-glucoside 6"-O-malonyltransferase (5MaT) does not accept more advanced modified cyanide where the coumaroyl group has been further glucosylated [PMID 17292360]. In vivo experiments with Arabidopsis mutants with a knocked out serine carboxypeptidase-like (SCPL) enzyme that catalyzes sinapoylation indicate that this is the second to last step in the A11 formation [PMID 17600138] which biosynthesis is finalized by an acylglucose dependent anthocyanin glucosyltransferase [PMID 23298714].
